Riboflavin metabolism - Exiguobacterium marinum
KEGG pathway emm00740
Organism: Exiguobacterium marinum (Prokaryotes > Bacteria > Bacilli > Exiguobacterium)
Genes are placed on KEGG's reference pathway by orthology. The organism may not use every step.
Class: Metabolism > Metabolism of cofactors and vitamins

## Riboflavin biosynthesis, plants and bacteria, GTP => riboflavin/FMN/FAD (module M00125, complete in this genome)
1. GTP => 2,5-Diamino-6-(5-phospho-D-ribosylamino)pyrimidin-4(3H)-one. GTP + 4 H2O <=> Formate + 2,5-Diamino-6-(5-phospho-D-ribosylamino)pyrimidin-4(3H)-one + 2 Orthophosphate (R00425, EC 3.5.4.25). Catalysed by 3,4-dihydroxy 2-butanone 4-phosphate synthase / GTP cyclohydrolase II: ribB (PTI97_10620).
2. 2,5-Diamino-6-(5-phospho-D-ribosylamino)pyrimidin-4(3H)-one => 5-Amino-6-(5'-phosphoribosylamino)uracil. 2,5-Diamino-6-(5-phospho-D-ribosylamino)pyrimidin-4(3H)-one + H2O <=> 5-Amino-6-(5'-phosphoribosylamino)uracil + Ammonia (R03459, EC 3.5.4.26). Catalysed by diaminohydroxyphosphoribosylaminopyrimidine deaminase / 5-amino-6-(5-phosphoribosylamino)uracil reductase: ribD (PTI97_10630).
3. 5-Amino-6-(5'-phosphoribosylamino)uracil => 5-Amino-6-(5'-phospho-D-ribitylamino)uracil. 5-Amino-6-(5'-phospho-D-ribitylamino)uracil + NADP+ <=> 5-Amino-6-(5'-phosphoribosylamino)uracil + NADPH + H+ (R03458, EC 1.1.1.193). Catalysed by diaminohydroxyphosphoribosylaminopyrimidine deaminase / 5-amino-6-(5-phosphoribosylamino)uracil reductase: ribD.
4. 5-Amino-6-(5'-phospho-D-ribitylamino)uracil => 5-Amino-6-(1-D-ribitylamino)uracil. 5-Amino-6-(5'-phospho-D-ribitylamino)uracil + H2O <=> 5-Amino-6-(1-D-ribitylamino)uracil + Orthophosphate (R07280, EC 3.1.3.104). Catalysed by 5-amino-6-(5-phospho-D-ribitylamino)uracil phosphatase: PTI97_03665.
5. New starting compound: D-Ribulose 5-phosphate => L-3,4-Dihydroxybutan-2-one 4-phosphate. D-Ribulose 5-phosphate <=> L-3,4-Dihydroxybutan-2-one 4-phosphate + Formate (R07281, EC 4.1.99.12). Catalysed by 3,4-dihydroxy 2-butanone 4-phosphate synthase / GTP cyclohydrolase II: ribB.
6. 5-Amino-6-(1-D-ribitylamino)uracil + L-3,4-Dihydroxybutan-2-one 4-phosphate => 6,7-Dimethyl-8-(D-ribityl)lumazine. 5-Amino-6-(1-D-ribitylamino)uracil + L-3,4-Dihydroxybutan-2-one 4-phosphate <=> 6,7-Dimethyl-8-(D-ribityl)lumazine + 2 H2O + Orthophosphate (R04457, EC 2.5.1.78). Catalysed by 6,7-dimethyl-8-ribityllumazine synthase: ribE (PTI97_10615).
7. 6,7-Dimethyl-8-(D-ribityl)lumazine => Riboflavin. 2 6,7-Dimethyl-8-(D-ribityl)lumazine <=> Riboflavin + 5-Amino-6-(1-D-ribitylamino)uracil (R00066, EC 2.5.1.9). Catalysed by riboflavin synthase: ribE (PTI97_10625).
8. Riboflavin => FMN. ATP + Riboflavin <=> ADP + FMN (R00549, EC 2.7.1.26). Catalysed by riboflavin kinase / FMN adenylyltransferase: PTI97_05875.
9. FMN => FAD. ATP + FMN <=> Diphosphate + FAD (R00161, EC 2.7.7.2). Catalysed by riboflavin kinase / FMN adenylyltransferase: PTI97_05875.

## Further reactions
FMN => Reduced FMN. Reduced FMN + NADP+ <=> FMN + NADPH + H+ (R05706, EC 1.5.1.38). Catalysed by FMN reductase (NADPH): nfsA (PTI97_03740).
Dimethylallyl diphosphate => Dimethylallyl phosphate. Dimethylallyl diphosphate + H2O <=> Dimethylallyl phosphate + Orthophosphate (R12896, EC 3.6.1.-). Catalysed by ADP-ribose diphosphatase: PTI97_07980.
Prenol => Dimethylallyl phosphate. Prenol + ATP <=> Dimethylallyl phosphate + ADP (R12897, EC 2.7.1.-). Catalysed by hydroxyethylthiazole kinase: thiM (PTI97_13030).

## Modules complete in this genome
Riboflavin biosynthesis, plants and bacteria, GTP => riboflavin/FMN/FAD (M00125)
